Organism: Calamus simplicifolius
Source: MapMan bin assignment (PLAZA 5.0)

Mitochondrial dehydrogenase complex (15):
CALSI_Maker00001776, CALSI_Maker00010901, CALSI_Maker00013355, CALSI_Maker00018578, CALSI_Maker00021213, CALSI_Maker00026419, CALSI_Maker00026633, CALSI_Maker00026889, CALSI_Maker00027660, CALSI_Maker00030024, CALSI_Maker00037127, CALSI_Maker00039502, CALSI_Maker00040179, CALSI_Maker00040659, CALSI_Maker00049084

MapMan bin: Cellular respiration > pyruvate oxidation
Identifier: 2.2
Parent bin: Cellular respiration
Child terms with annotated genes: Cellular respiration > pyruvate oxidation > mitochondrial pyruvate dehydrogenase complex (15)
